Organism: Desulfatibacillum alkenivorans DSM 16219. Proteins placed by automatic annotation (unreviewed entries).

Member: acyl phosphate:glycerol-3-phosphate acyltransferase (EC 2.3.1.275). Genes: plsY (SAMN02745216_00487, A0A1M6DXN7)
  an acyl phosphate + sn-glycerol 3-phosphate = a 1-acyl-sn-glycero-3-phosphate + phosphate [RHEA:34075]

Pathway: phospholipid metabolism (lipid metabolism) in Desulfatibacillum alkenivorans DSM 16219.
